MapMan bin: Cytoskeleton organisation > plastid movement > WEB1-PMI2 actin filament reorganisation complex > component WEB1
Species: Triticum turgidum
Database: MapMan bin assignment (PLAZA 5.0)
Identifier: 20.5.7.1
Parent bin: Cytoskeleton organisation > plastid movement > WEB1-PMI2 actin filament reorganisation complex

Genes assigned to this bin (4):
TRITD1Av1G160090, TRITD1Bv1G145580, TRITD2Av1G052770, TRITD2Bv1G064500
